# Amino acid metabolism > biosynthesis > aspartate family > aspartate-derived amino acids > isoleucine > dihydroxy-acid dehydratase

Organism: Secale cereale
Source: MapMan bin assignment (PLAZA 5.0)

Genes assigned to this bin (1):
- GWHGASIY039171

Identifier: 4.1.2.2.8.5
Parent bin: Amino acid metabolism > biosynthesis > aspartate family > aspartate-derived amino acids > isoleucine
